6-hydroxymethyl-dihydropterin diphosphate biosynthesis I in Undaria pinnatifida
Subsystem of phaeogem Undaria pinnatifida, a genome-scale metabolic model of Undaria pinnatifida. It holds 4 reactions and 4 genes.

- GTP + H2O → H+ + formate + 7,8-dihydroneopterin 3'-triphosphate in the cytosol. GTP 7,8-8,9-dihydrolase, encoded by UNPIN0059CG0380.
- 7,8-dihydroneopterin 3'-triphosphate + H2O → diphosphate + H+ + 7,8-dihydroneopterin 3'-phosphate in the cytosol. Dihydroneopterin triphosphate pyrophosphatase, encoded by (UNPIN2994CG0020) or (UNPIN0453CG0040) or (UNPIN0453CG0040 and UNPIN2994CG0020).
- D-erythro-7,8-dihydroneopterin → glycolaldehyde + 6-(hydroxymethyl)-7,8-dihydropterin in the cytosol. 2-Amino-4-hydroxy-6-(D-erythro-1,2,3-trihydroxypropyl)-7,8-, encoded by UNPIN0133CG0010.
- 6-(hydroxymethyl)-7,8-dihydropterin + ATP → H+ + (7,8-dihydropterin-6-yl)methyl diphosphate + AMP in the cytosol. ATP:2-amino-4-hydroxy-6-hydroxymethyl-7,8-dihydropteridine, encoded by UNPIN0133CG0010.

Genes: UNPIN0059CG0380, UNPIN0133CG0010, UNPIN2994CG0020, UNPIN0453CG0040